Bacteriochlorophyll biosynthesis (light-independent) in Novosphingobium sediminis

Class: Porphyrin-containing compound metabolism. Proteins placed by automatic annotation (unreviewed entries).

Member: ferredoxin:protochlorophyllide reductase (ATP-dependent) (EC 1.3.7.7). Genes: bchB (NSE01_07970, A0A512AGX4), bchN (NSE01_07960, A0A512AGZ5), bchL (NSE01_07990, A0A512AH23)
  chlorophyllide a + oxidized 2[4Fe-4S]-[ferredoxin] + 2 ADP + 2 phosphate = protochlorophyllide a + reduced 2[4Fe-4S]-[ferredoxin] + 2 ATP + 2 H2O [RHEA:28202]
Member: magnesium-protoporphyrin IX monomethyl ester (oxidative) cyclase (EC 1.14.13.81). Genes: acsF (NSE01_08060, A0A512AH01)
  Mg-protoporphyrin IX 13-monomethyl ester + 3 NADPH + 3 O2 + 2 H(+) = 3,8-divinyl protochlorophyllide a + 3 NADP(+) + 5 H2O [RHEA:33235]
